Protein modification > cysteine disulfide formation > mitochondrion > sulfhydryl oxidase (ERV1)
Populus trichocarpa, MapMan bin assignment (PLAZA 5.0)

Identifier: 18.12.3.1
Parent bin: Protein modification > cysteine disulfide formation > mitochondrion

Genes assigned to this bin (2):
- Potri.001G296000
- LOC7469626 (FAD-linked sulfhydryl oxidase ERV1)
